Sesquiterpenoid and triterpenoid biosynthesis - Actinomadura sp. WMMB 499
KEGG pathway actw00909
Organism: Actinomadura sp. WMMB 499 (Prokaryotes > Bacteria > Actinomycetota > Actinomadura)
The steps and any description are KEGG's general ones. This genome's genes are matched to them by orthology.
Class: Metabolism > Metabolism of terpenoids and polyketides

Sesquiterpenoids (C15 terpenoids) are a group of terpenoids consisting of three isoprene units. They are derive from farnesyl diphosphate (FPP) and can be cyclized to produce various skeletal structures. Sesquiterpenoid biosynthesis begins with the loss of diphosphate from FPP under the action of sesquiterpene synthesis enzymes, generating an allylic cation that is highly susceptible to intramolecular attacks. Cyclization of the farnesyl cation may take place onto either of the remaining double bonds with the result that 6-, 10-, or 11-membered rings may be formed. Many sesquiterpenoids have been isolated from plants, fungi, marine organisms, and Streptomyces species. This map shows a few examples of acyclic and cyclic sesquiterpenoids.

## Reactions
  Squalene <=> Diploptene (R07322, EC 5.4.99.17). Catalysed by squalene-hopene/tetraprenyl-beta-curcumene cyclase: shc (F7P10_06045).
  Squalene => Diplopterol. Squalene + H2O <=> Diplopterol (R07323, EC 4.2.1.129). Catalysed by squalene-hopene/tetraprenyl-beta-curcumene cyclase: shc.
  trans,trans-Farnesyl diphosphate => (1E,4S,5E,7R)-Germacra-1(10),5-dien-11-ol. trans,trans-Farnesyl diphosphate + H2O <=> (1E,4S,5E,7R)-Germacra-1(10),5-dien-11-ol + Diphosphate (R07647, EC 4.2.3.22). Catalysed by germacradienol/geosmin synthase: F7P10_28090.
  (1E,4S,5E,7R)-Germacra-1(10),5-dien-11-ol => Geosmin. (1E,4S,5E,7R)-Germacra-1(10),5-dien-11-ol + H2O <=> Geosmin + Acetone (R09487, EC 4.1.99.16). Catalysed by germacradienol/geosmin synthase: F7P10_28090.
  trans,trans-Farnesyl diphosphate => (-)-Germacrene D. trans,trans-Farnesyl diphosphate <=> (-)-Germacrene D + Diphosphate (R07648, EC 4.2.3.75). Catalysed by germacradienol/geosmin synthase: F7P10_28090.
